Organism: Friedmanniomyces simplex. Proteins placed by automatic annotation (unreviewed entries).

Sub-pathway: (S)-allantoin from urate
Step 1 of 3: factor independent urate hydroxylase (EC 1.7.3.3). Genes: B0A55_12065 (A0A4U0WPN0), B0A55_08346 (A0A4U0WS62)
  urate + O2 + H2O = 5-hydroxyisourate + H2O2 [RHEA:21368]

Pathway: urate degradation (purine metabolism) in Friedmanniomyces simplex.
